A KEGG organism pathway
Organism: Monodelphis domestica (gray short-tailed opossum) (Eukaryotes > Animals > Mammals > Didelphimorphia)
Projected from a reference pathway through KEGG orthologs, so not all of it need apply to this organism.

[Interactions and regulation (reference wiring, genes placed by orthology)]
* ELF1 group (ELF1, ELF2, ELF4, 103105715 [ELF1_2_4]) induces expression of CASP7.
* PRDX2/PRDX4 inhibits XIAP.
* XIAP inhibits CASP7 and TRAF4.
* CASP7 inhibits BTF3/BTF3L4, LMNB1/LMNB2, EIF5 and PARP1.
* TRAF4 activates MAP3K5.
* MAP3K5 indirectly activates MAPK9/MAPK10.
* MAPK9/MAPK10 activates JUN by phosphorylation.
* JUN induces expression of DUSP10.
* DUSP10 inhibits MAPK9/MAPK10.
* EIF2AK3 activates ATF4.
* ATF4 inhibits and represses expression of XIAP.
* HTRA2 inhibits XIAP.
* CASP18/CASP8 activates CASP7.
* EGFR activates KRAS.
* KRAS activates BRAF.
* BRAF activates MAPK3/MAPK1.
* The complex of STK3/103105479 [STK3] + SAV1 + LATS2/LATS1 inhibits and represses expression of XIAP.
* ATM activates TP63.
* ATR activates TP63.
* TRAF6 activates the complex of TAB2 + MAP3K7.
* MAP3K7 activates MAP2K7 by phosphorylation.
* MAP2K7 activates MAPK9/MAPK10 by phosphorylation.

[Genes]
* BTF3 (100011346): nascent polypeptide-associated complex subunit beta [K01527]
* BTF3L4 (100019175): nascent polypeptide-associated complex subunit beta [K01527]
* APAF1 (100013051): apoptotic peptidase activating factor 1 [K02084]
* BOK (100014090): Bcl-2-related ovarian killer protein [K02561]
* TRAF6 (100010055): TNF receptor associated factor 6 [K03175; EC 2.3.2.27]
* EIF5 (100017155): translation initiation factor 5 [K03262]
* PRDX2 (100009798): peroxiredoxin 2 [K03386; EC 1.11.1.24]
* PRDX4 (100012181): peroxiredoxin 4 [K03386; EC 1.11.1.24]
* EGFR (100029625): epidermal growth factor receptor [K04361; EC 2.7.10.1]
* BRAF (100024057): B-Raf proto-oncogene, serine/threonine kinase [K04365; EC 2.7.11.1]
* MAPK3 (100012916): mitogen-activated protein kinase 3 [K04371; EC 2.7.11.24]
* MAPK1 (100028096): mitogen-activated protein kinase 1 [K04371; EC 2.7.11.24]
* ATF4 (100012224): activating transcription factor 4 [K04374]
* CASP7 (100027500): caspase 7 [K04397; EC 3.4.22.60]
* CASP18 (100017025): caspase-18 [K04398; EC 3.4.22.61]
* CASP8 (100617599): caspase-8 [K04398; EC 3.4.22.61]
* TAB2 (100026855): TGF-beta activated kinase 1/MAP3K7 binding protein 2 [K04404]
* STK3 (100030422): serine/threonine-protein kinase 3-like [K04412]
* 103105479: serine/threonine-protein kinase 3-like [K04412]
* MAP3K5 (100031527): mitogen-activated protein kinase kinase kinase 5 [K04426; EC 2.7.11.25]
* MAP3K7 (100019975): mitogen-activated protein kinase kinase kinase 7 [K04427; EC 2.7.11.25]
* MAP2K7 (100026752): mitogen-activated protein kinase kinase 7 [K04431; EC 2.7.12.2]
* MAPK9 (100028089): mitogen-activated protein kinase 9 [K04440; EC 2.7.11.24]
* MAPK10 (100618895): mitogen-activated protein kinase 10 [K04440; EC 2.7.11.24]
* JUN (100018774): Jun proto-oncogene, AP-1 transcription factor subunit [K04448]
* XIAP (100016651): X-linked inhibitor of apoptosis [K04725; EC 2.3.2.27]
* AIFM1 (100021984): apoptosis-inducing factor 1, mitochondrial [K04727; EC 1.-.-.-]
* ATM (100026797): ATM serine/threonine kinase [K04728; EC 2.7.11.1]
* TSPO (100015967): translocator protein [K05770]
* TSPO2 (100030011): translocator protein 2 [K05770]
* MFN2 (100013425): mitofusin 2 [K06030; EC 3.6.5.-]
* ATR (100019691): ATR serine/threonine kinase [K06640; EC 2.7.11.1]
* LMNB1 (100016685): lamin B1 [K07611]
* LMNB2 (100020019): lamin B2 [K07611]
* KRAS (554186): KRAS proto-oncogene, GTPase [K07827]
* RHOT1 (100022962): ras homolog family member T1 [K07870; EC 3.6.5.-]
* HTRA2 (100025882): HtrA serine peptidase 2 [K08669; EC 3.4.21.108]
* CYCS (100010620): cytochrome c [K08738]
* 100026811: cytochrome c, testis-specific-like [K08738]
* LATS2 (100018709): large tumor suppressor kinase 2 [K08791; EC 2.7.11.1]
* LATS1 (100026943): large tumor suppressor kinase 1 [K08791; EC 2.7.11.1]
* EIF2AK3 (100029557): eukaryotic translation initiation factor 2 alpha kinase 3 [K08860; EC 2.7.11.1]
* ELF1 (100011065): E74 like ETS transcription factor 1 [K09428]
* ELF2 (100019978): E74 like ETS transcription factor 2 [K09428]
* ELF4 (100021901): E74 like ETS transcription factor 4 [K09428]
* 103105715: ETS-related transcription factor Elf-4-like [K09428]
* TRAF4 (100020121): TNF receptor associated factor 4 [K09848]
* TP63 (100017464): tumor protein p63 [K10149]
* BIRC6 (100027051): baculoviral IAP repeat containing 6 [K10586; EC 2.3.2.23]
* SAV1 (100010219): salvador family WW domain containing protein 1 [K16686]
* DNM1L (100012742): dynamin 1 like [K17065; EC 3.6.5.5]
* 100022725: dynamin-1-like protein [K17065; EC 3.6.5.5]
* DUSP10 (100018106): dual specificity phosphatase 10 [K20216; EC 3.1.3.16, 3.1.3.48]
* PARP1 (100019495): poly(ADP-ribose) polymerase 1 [K24070; EC 2.4.2.30]

The pathway described above: Apoptosis - fly - Monodelphis domestica (gray short-tailed opossum)
KEGG pathway mdo04214
Class: Cellular Processes > Cell growth and death

Apoptosis, or programmed cell death, is a critical factor in homeostasis in all multicellular organisms, playing a crucial role in removing excess unwanted cells without stimulation of an immune response. Caspases are the central components of the apoptotic response. In Drosophila, Dark promotes activation of the initiator caspase Dronc. Drosophila inhibitor of apoptosis protein 1 (DIAP1) inhibits Dronc and the effector caspases Drice and Dcp-1. RHG family proteins such as Rpr, Hid, Grim, Sickle, and Jafrac-2 promote cell death, in part by disrupting DIAP1's ability to inhibit caspase activity. Proapoptotic proteins such as caspases and RHG proteins are regulated through multiple pathways. The Drosophila steroid hormone ecdysone mediates cell death by controling the up-regulation of a number of proapoptotic genes. Cytotoxic stress such as DNA damage can activate P53, which in turn induces the expression of RHG genes. Eiger can initiate cell death through an IAP-sensitive cell death pathway via JNK signaling. Hid, a member of the RHG family, is negatively regulated by the epidermal growth factor (EGF) receptor-dependent survival signaling and positively regulated by the tumor suppressors Hippo, Salvador, and Warts.
